UMP biosynthesis via salvage pathway in Pseudomonas corrugata

Class: Pyrimidine metabolism. Proteins placed by automatic annotation (unreviewed entries).

Sub-pathway: UMP from uracil
Step 1 of 1: uracil phosphoribosyltransferase (EC 2.4.2.9). Genes: upp (ALQ77_02676, A0A3M3EY02)
  UMP + diphosphate = 5-phospho-alpha-D-ribose 1-diphosphate + uracil [RHEA:13017]
